Organism: Nocardia bhagyanarayanae. Proteins placed by automatic annotation (unreviewed entries).

Sub-pathway: AMP from ADP
Step 1 of 1: adenylate kinase (EC 2.7.4.3). Genes: adk (FB390_0347, A0A543F4L5)
  AMP + ATP = 2 ADP [RHEA:12973]

Sub-pathway: AMP from adenine
Step 1 of 1: adenine phosphoribosyltransferase (EC 2.4.2.7). Genes: apt (FB390_3447, A0A543FD34)
  AMP + diphosphate = 5-phospho-alpha-D-ribose 1-diphosphate + adenine [RHEA:16609]

Pathway: AMP biosynthesis via salvage pathway (purine metabolism) in Nocardia bhagyanarayanae.
